Organism: Beta vulgaris
Source: MapMan bin assignment (PLAZA 5.0)

Genes assigned to this bin (1):
- EL10Ac3g05098

MapMan bin: Lipid metabolism > lipid trafficking > endoplasmic reticulum-plastid lipid transfer > phospholipid transverse translocation > phospholipid scramblase
Identifier: 5.8.2.1.2
Parent bin: Lipid metabolism > lipid trafficking > endoplasmic reticulum-plastid lipid transfer > phospholipid transverse translocation
